# Carbohydrate metabolism > nucleotide sugar biosynthesis > UDP-N-acetylglucosamine biosynthesis > de novo biosynthesis

Organism: Physcomitrium patens
Source: MapMan bin assignment (MapMan store resource 542)

Carbohydrate metabolism > nucleotide sugar biosynthesis > UDP-N-acetylglucosamine biosynthesis > de novo biosynthesis > glutamine:fructose-6-phosphate amidotransferase (2):
- pp3c2_32740v3.1
- pp3c1_10100v3.1

Carbohydrate metabolism > nucleotide sugar biosynthesis > UDP-N-acetylglucosamine biosynthesis > de novo biosynthesis > glucosamine 6-phosphate N-acetyltransferase (1):
- pp3c14_20090v3.1

Carbohydrate metabolism > nucleotide sugar biosynthesis > UDP-N-acetylglucosamine biosynthesis > de novo biosynthesis > N-acetylglucosamine-phosphate mutase (1):
- pp3c15_140v3.1

Carbohydrate metabolism > nucleotide sugar biosynthesis > UDP-N-acetylglucosamine biosynthesis > de novo biosynthesis > UDP-N-acetylglucosamine pyrophosphorylase (2):
- pp3c15_14250v3.1
- pp3c4_17200v3.1

Identifier: 3.13.9.1
Parent bin: Carbohydrate metabolism > nucleotide sugar biosynthesis > UDP-N-acetylglucosamine biosynthesis
Child terms with annotated genes: Carbohydrate metabolism > nucleotide sugar biosynthesis > UDP-N-acetylglucosamine biosynthesis > de novo biosynthesis > glutamine:fructose-6-phosphate amidotransferase (2); Carbohydrate metabolism > nucleotide sugar biosynthesis > UDP-N-acetylglucosamine biosynthesis > de novo biosynthesis > glucosamine 6-phosphate N-acetyltransferase (1); Carbohydrate metabolism > nucleotide sugar biosynthesis > UDP-N-acetylglucosamine biosynthesis > de novo biosynthesis > N-acetylglucosamine-phosphate mutase (1); Carbohydrate metabolism > nucleotide sugar biosynthesis > UDP-N-acetylglucosamine biosynthesis > de novo biosynthesis > UDP-N-acetylglucosamine pyrophosphorylase (2)
